Organism: Arabidopsis thaliana
Source: MapMan bin assignment (MapMan store resource 532)

Genes assigned to this bin (2):
- AT3G10350 (P-loop containing nucleoside triphosphate hydrolases superfamily protein)
- AT5G60730 (Anion-transporting ATPase)

MapMan bin: Protein translocation > chloroplast > thylakoid tail-anchored protein insertion system > targeting factor (GET3B/C)
Identifier: 23.1.8.1
Parent bin: Protein translocation > chloroplast > thylakoid tail-anchored protein insertion system
